Pinene, camphor and geraniol degradation - Billgrantia tianxiuensis
KEGG pathway htx00907
Organism: Billgrantia tianxiuensis (Prokaryotes > Bacteria > other Gammaproteobacteria > Billgrantia)
Projected from a reference pathway through KEGG orthologs, so not all of it need apply to this organism.
Only part of this genome's gene assignments is listed here.
Class: Metabolism > Metabolism of terpenoids and polyketides

Reactions:
  3-Hydroxy-3-(4-methylpent-3-en-1-yl)glutaryl-CoA => 7-Methyl-3-oxo-6-octenoyl-CoA. 3-Hydroxy-3-(4-methylpent-3-en-1-yl)glutaryl-CoA <=> 7-Methyl-3-oxo-6-octenoyl-CoA + Acetate (R08090, EC 4.1.3.4). Catalysed by hydroxymethylglutaryl-CoA lyase: EKK97_09615, EKK97_11310.
  7-Methyl-3-oxo-6-octenoyl-CoA => 5-Methylhex-4-enoyl-CoA. 7-Methyl-3-oxo-6-octenoyl-CoA + CoA <=> 5-Methylhex-4-enoyl-CoA + Acetyl-CoA (R08091, EC 2.3.1.16). Catalysed by acetyl-CoA acyltransferase: EKK97_08290, fadA (EKK97_15850), EKK97_21270.
  (2E)-5-Methylhexa-2,4-dienoyl-CoA => 3-Hydroxy-5-methylhex-4-enoyl-CoA. (2E)-5-Methylhexa-2,4-dienoyl-CoA + H2O <=> 3-Hydroxy-5-methylhex-4-enoyl-CoA (R08093, EC 4.2.1.17). Catalysed by 3-hydroxyacyl-CoA dehydrogenase / enoyl-CoA hydratase / 3-hydroxybutyryl-CoA epimerase / enoyl-CoA isomerase: fadB (EKK97_15855).
  3-Hydroxy-5-methylhex-4-enoyl-CoA => 5-Methyl-3-oxo-4-hexenoyl-CoA. 3-Hydroxy-5-methylhex-4-enoyl-CoA + NAD+ <=> 5-Methyl-3-oxo-4-hexenoyl-CoA + NADH + H+ (R08094, EC 1.1.1.35). Catalysed by 3-hydroxyacyl-CoA dehydrogenase / enoyl-CoA hydratase / 3-hydroxybutyryl-CoA epimerase / enoyl-CoA isomerase: fadB.
  5-Methyl-3-oxo-4-hexenoyl-CoA => 3-Methylcrotonyl-CoA. 5-Methyl-3-oxo-4-hexenoyl-CoA + CoA <=> 3-Methylcrotonyl-CoA + Acetyl-CoA (R08095, EC 2.3.1.16). Catalysed by acetyl-CoA acyltransferase: EKK97_08290, fadA, EKK97_21270.
  cis-2-Methyl-5-isopropylhexa-2,5-dienoyl-CoA => 3-Hydroxy-2,6-dimethyl-5-methylene-heptanoyl-CoA. cis-2-Methyl-5-isopropylhexa-2,5-dienoyl-CoA + H2O <=> 3-Hydroxy-2,6-dimethyl-5-methylene-heptanoyl-CoA (R06411, EC 4.2.1.17). Catalysed by 3-hydroxyacyl-CoA dehydrogenase / enoyl-CoA hydratase / 3-hydroxybutyryl-CoA epimerase / enoyl-CoA isomerase: fadB.
  trans-2-Methyl-5-isopropylhexa-2,5-dienoyl-CoA => 3-Hydroxy-2,6-dimethyl-5-methylene-heptanoyl-CoA. trans-2-Methyl-5-isopropylhexa-2,5-dienoyl-CoA + H2O <=> 3-Hydroxy-2,6-dimethyl-5-methylene-heptanoyl-CoA (R06412, EC 4.2.1.17). Catalysed by 3-hydroxyacyl-CoA dehydrogenase / enoyl-CoA hydratase / 3-hydroxybutyryl-CoA epimerase / enoyl-CoA isomerase: fadB.
